Organism: Allium sativum
Source: MapMan bin assignment (PLAZA 5.0)

Glucan, water dikinase (1):
Asa8G06137

Phosphoglucan, water dikinase (1):
Asa6G03680

Dikinase regulator (1):
Asa7G03323

MapMan bin: Carbohydrate metabolism > starch metabolism > degradation > phosphorylation
Identifier: 3.2.3.1
Parent bin: Carbohydrate metabolism > starch metabolism > degradation
Child terms with annotated genes: Carbohydrate metabolism > starch metabolism > degradation > phosphorylation > glucan, water dikinase (GWD) (1); Carbohydrate metabolism > starch metabolism > degradation > phosphorylation > phosphoglucan, water dikinase (PWD) (1); Carbohydrate metabolism > starch metabolism > degradation > phosphorylation > dikinase regulator (ESV1) (1)
